Alanine and Aspartate Metabolism in Planococcus rifietoensis M8
Subsystem of EMBL GEMs Planococcus rifietoensis M8, a genome-scale metabolic model of Planococcus rifietoensis M8. It holds 5 reactions and 6 genes.
The model file names no subsystems; reactions are grouped by the subsystem or pathway that their identifiers have in BiGG, VMH, KEGG or MetaCyc, so a group may be only a fragment of its pathway.

- L-Alanine <-> D-Alanine in the cytosol. Alanine racemase (EC 5.1.1.1), encoded by WP_058381778.1.
- L-Asparagine + H2O -> L-Aspartate + Ammonium in the cytosol. L-asparaginase (EC 3.5.1.38), encoded by WP_058380549.1.
- L-Aspartate + H2O + O2 -> Hydrogen peroxide + Ammonium + Oxaloacetate in the cytosol. L-aspartate oxidase (EC 1.4.3.2), encoded by WP_058381544.1.
- 2-Oxoglutarate + L-Aspartate <-> L-Glutamate + Oxaloacetate in the cytosol. Aspartate transaminase (EC 2.6.1.1), encoded by WP_058382550.1 or WP_058383629.1.
- L-Alanine + Oxaloacetate <-> L-Aspartate + Pyruvate in the cytosol. E L-alanine-alpha-keto acid aminotransferase (EC 2.6.1.12), encoded by WP_058382780.1.

Genes: WP_058381778.1, WP_058380549.1, WP_058381544.1, WP_058382550.1, WP_058383629.1, WP_058382780.1